AGORA2 Methylobacterium populi BJ001: ROS detoxification
Organism: Methylobacterium populi BJ001
3 reactions and 9 genes.
Reactions are grouped by the subsystem they have in other AGORA2 strains.

1. Superoxide Dismutase, EC 1.15.1.1
   2 proton + 2 superoxide => Hydrogen peroxide + O2  (cytoplasm)
   Genes: g.1485.peg.2882 or g.1485.peg.4527

2. hydrogen peroxide reductase (thioredoxin), EC 1.11.1.7
   Hydrogen peroxide + Reduced thioredoxin => 2 Water + Oxidized thioredoxin  (cytoplasm)
   Genes: g.1485.peg.3741

3. Hydrogen-Peroxide:Hydrogen-Peroxide Oxidoreductase Ec:1.11.1.6
   2 Hydrogen peroxide => 2 Water + O2  (cytoplasm)
   Genes: g.1485.peg.2363 or g.1485.peg.2455 or g.1485.peg.2288 or g.1485.peg.5205 or g.1485.peg.3447 or g.1485.peg.2948 or g.1485.peg.2455 or g.1485.peg.2363 or g.1485.peg.5205 or g.1485.peg.2288 or g.1485.peg.2948 or g.1485.peg.3447

Genes: g.1485.peg.2882, g.1485.peg.4527, g.1485.peg.3741, g.1485.peg.2363, g.1485.peg.2455, g.1485.peg.2288, g.1485.peg.5205, g.1485.peg.3447, g.1485.peg.2948